N(7)-methylguanine-tRNA biosynthesis in Acidovorax carolinensis

Class: tRNA modification. Proteins placed by automatic annotation (unreviewed entries).

Member: tRNA (guanine(46)-N(7))-methyltransferase (EC 2.1.1.33). Genes: trmB (CBP34_10250, A0A240U2B0), trmB (CBP36_10435, A0A240UCH9)
  guanosine(46) in tRNA + S-adenosyl-L-methionine = N(7)-methylguanosine(46) in tRNA + S-adenosyl-L-homocysteine [RHEA:42708]
